One subsystem of AGORA2 Microbacterium paraoxydans 77MFTsu3 2, a genome-scale metabolic model of Microbacterium paraoxydans 77MFTsu3 2, version 2.01: 147 reactions and 108 genes.
Reactions are grouped by the subsystem they have in other AGORA2 strains.

reaction | equation | compartment | EC | gene rule | PMID
Demand for ATP, Cytosolic | ATP + H2O → ADP + H+ + phosphate | cytoplasm | - | - | -
DNA replication | → DNA replication | cytoplasm | - | g.29982.CDS.1586 and unknown gene and g.29982.CDS.820 and g.29982.CDS.997 and g.29982.CDS.1829 and g.29982.CDS.1763 and g.29982.CDS.1114 and g.29982.CDS.1003 and g.29982.CDS.2420 and unknown gene and (g.29982.CDS.912 or g.29982.CDS.2732) and g.29982.CDS.1755 and g.29982.CDS.1546 and g.29982.CDS.2824 and g.29982.CDS.1851 and g.29982.CDS.2862 and (g.29982.CDS.717 or g.29982.CDS.3361 or g.29982.CDS.256) and g.29982.CDS.3385 and g.29982.CDS.1639 and (g.29982.CDS.2711 or g.29982.CDS.492 or g.29982.CDS.2550 or g.29982.CDS.2611) and g.29982.CDS.2543 and g.29982.CDS.2531 and unknown gene | -
Protein biosynthesis | → Protein biosynthesis | cytoplasm | - | g.29982.CDS.1228 and g.29982.CDS.1645 and g.29982.CDS.1085 and g.29982.CDS.1704 and g.29982.CDS.1987 and g.29982.CDS.1123 and g.29982.CDS.67 and g.29982.CDS.1693 and g.29982.CDS.1182 and g.29982.CDS.1259 and g.29982.CDS.1667 and unknown gene and g.29982.CDS.1194 and g.29982.CDS.2610 and g.29982.CDS.1089 and g.29982.CDS.2503 and g.29982.CDS.1097 and g.29982.CDS.1656 and g.29982.CDS.2257 and g.29982.CDS.2266 and g.29982.CDS.1095 and g.29982.CDS.1929 and g.29982.CDS.1762 and unknown gene and g.29982.CDS.1821 and g.29982.CDS.1714 and g.29982.CDS.1676 and g.29982.CDS.1887 and g.29982.CDS.1032 and g.29982.CDS.2977 and g.29982.CDS.1837 and g.29982.CDS.1979 and g.29982.CDS.1637 and g.29982.CDS.1756 and g.29982.CDS.3317 and g.29982.CDS.2743 and g.29982.CDS.1462 and g.29982.CDS.1249 and g.29982.CDS.2089 and g.29982.CDS.2591 and g.29982.CDS.1112 and g.29982.CDS.2736 and g.29982.CDS.1628 and unknown gene and g.29982.CDS.2147 and g.29982.CDS.1351 and g.29982.CDS.1257 and g.29982.CDS.2234 and g.29982.CDS.1959 and g.29982.CDS.1230 and g.29982.CDS.1006 and g.29982.CDS.1122 and g.29982.CDS.1808 and g.29982.CDS.3130 and g.29982.CDS.1202 and (g.29982.CDS.1640 or g.29982.CDS.3071) and g.29982.CDS.2926 and g.29982.CDS.1540 and g.29982.CDS.135 and g.29982.CDS.1569 and g.29982.CDS.2637 and g.29982.CDS.1774 and g.29982.CDS.2754 and g.29982.CDS.2937 and g.29982.CDS.2656 and g.29982.CDS.1940 and g.29982.CDS.940 and g.29982.CDS.1113 and g.29982.CDS.1855 and g.29982.CDS.3490 and g.29982.CDS.1577 and g.29982.CDS.1096 and g.29982.CDS.1369 and g.29982.CDS.2071 and g.29982.CDS.1908 and unknown gene and g.29982.CDS.1238 | -
RNA transcription | → RNA transcription | cytoplasm | - | unknown gene and g.29982.CDS.2564 and unknown gene and g.29982.CDS.3478 and g.29982.CDS.2617 and g.29982.CDS.2664 and g.29982.CDS.1801 and unknown genes and g.29982.CDS.1891 and g.29982.CDS.1010 and g.29982.CDS.1662 | -
Boundary reactions, cytoplasm, leaves the system: 2-(Hydroxymethyl)phenol; 5-Methylthio-D-ribose; Hydroquinone; L-homocysteine; KDO(2)-lipid IV(A) with laurate; teichuronic acid (GlcA + GalNac, 45 repeating unit).
Boundary reactions, cytoplasm, both ways: 4,5-dihydroxy-2,3-pentanedione; Produced biomass; Peptidoglycan polymer (n-1 subunits).
Boundary reactions, extracellular, both ways: (S)-propane-1,2-diol; meso-2,6-Diaminoheptanedioate; L-dopa; 3-methyl-2-oxopentanoate; 4-Aminobenzoate; 4-Amino-5-hydroxymethyl-2-methylpyrimidine; 4-hydroxybenzoate; 5-hydroxy-L-tryptophan; L-cysteate(1-); Acetate; N-acetyl-D-glucosamine; L-alanyl-L-aspartate; L-alanyl-L-glutamine; L-alanyl-L-glutamate; L-alanylglycine; L-alanyl-L-histidine; L-alanyl-L-leucine; L-alanyl-L-threonine; D-Arabinose; L-arabinose; Arabinotriose; Arbutin; L-arginine; L-asparagine; arsenite; arsenate; Biotin; butanesulfonate; calcium(2+); Cadmium; cellobiose; L-cysteinylglycine; Choline; Chloride; Carbon dioxide; Co2+; cytosine; Cu2+; Gemcitabine; 2,2-Difluorodeoxyuridine; Dopamine; 2-deoxy-D-ribose; ethanesulfonate; Fe3+; Formate; D-Fructose; L-fucose; D-Galactose; galactitol; D-Glucosamine; glycolaldehyde; D-glucose; D-gluconate; Glycyl-L-asparagine; Glycyl-L-aspartate; glycine betaine; Glycerol; Glycerol 3-phosphate; Gly-Cys; Glycyl-L-glutamine; Glycyl-L-glutamate; Glycylleucine; Glycyl-L-methionine; Glycylphenylalanine; Glycylproline; Glycyl-L-tyrosine; Guanine; proton; Water; hexanesulfonate; Hg2+; Hypoxanthine; L-isoleucine; Isethionic acid; potassium; Lactulose; Lactose; L-leucine; L-lysine; Maltose; Maltohexaose; maltotriose; D-Mannose; mannotriose (beta-1,4); D-Methionine; L-methionine; L-methionyl-L-alanine; L-Methionine Sulfoxide; magnesium; Mn2+; D-Mannitol; 3-(n-Morpholino)Propanesulfonic Acid; Menaquinone 8; methanesulfonate; Sodium; Ammonium; NMN; O2; octadecanoate (n-C18:0); Ornithine; oxalate(2-); Lead; L-phenylalanine; Protoheme; hydrogenphosphate; (R)-Pantothenate; Propionate; Diphosphate; L-proline; Pyridoxamine; Pyridoxal; Pyridoxine; D-ribose; L-Rhamnose; Salicin; D-glucitol; sulfate; Spermidine; Serotonin; Stachyose; Succinate; Sucrose; sulfoacetate; Taurine; Thiamin; Trehalose; L-tryptophan; Tryptamine; D-Turanose; L-tyrosine; uracil; L-valine; aldehydo-D-xylose; Zinc.

Genes: g.29982.CDS.1586, g.29982.CDS.820, g.29982.CDS.997, g.29982.CDS.1829, g.29982.CDS.1763, g.29982.CDS.1114, g.29982.CDS.1003, g.29982.CDS.2420, g.29982.CDS.912, g.29982.CDS.2732, g.29982.CDS.1755, g.29982.CDS.1546, g.29982.CDS.2824, g.29982.CDS.1851, g.29982.CDS.2862, g.29982.CDS.717, g.29982.CDS.3361, g.29982.CDS.256, g.29982.CDS.3385, g.29982.CDS.1639, g.29982.CDS.2711, g.29982.CDS.492, g.29982.CDS.2550, g.29982.CDS.2611, g.29982.CDS.2543, g.29982.CDS.2531, g.29982.CDS.1228, g.29982.CDS.1645, g.29982.CDS.1085, g.29982.CDS.1704, g.29982.CDS.1987, g.29982.CDS.1123, g.29982.CDS.67, g.29982.CDS.1693, g.29982.CDS.1182, g.29982.CDS.1259, g.29982.CDS.1667, g.29982.CDS.1194, g.29982.CDS.2610, g.29982.CDS.1089, g.29982.CDS.2503, g.29982.CDS.1097, g.29982.CDS.1656, g.29982.CDS.2257, g.29982.CDS.2266, g.29982.CDS.1095, g.29982.CDS.1929, g.29982.CDS.1762, g.29982.CDS.1821, g.29982.CDS.1714, g.29982.CDS.1676, g.29982.CDS.1887, g.29982.CDS.1032, g.29982.CDS.2977, g.29982.CDS.1837, g.29982.CDS.1979, g.29982.CDS.1637, g.29982.CDS.1756, g.29982.CDS.3317, g.29982.CDS.2743, g.29982.CDS.1462, g.29982.CDS.1249, g.29982.CDS.2089, g.29982.CDS.2591, g.29982.CDS.1112, g.29982.CDS.2736, g.29982.CDS.1628, g.29982.CDS.2147, g.29982.CDS.1351, g.29982.CDS.1257, g.29982.CDS.2234, g.29982.CDS.1959, g.29982.CDS.1230, g.29982.CDS.1006, g.29982.CDS.1122, g.29982.CDS.1808, g.29982.CDS.3130, g.29982.CDS.1202, g.29982.CDS.1640, g.29982.CDS.3071, g.29982.CDS.2926, g.29982.CDS.1540, g.29982.CDS.135, g.29982.CDS.1569, g.29982.CDS.2637, g.29982.CDS.1774, g.29982.CDS.2754, g.29982.CDS.2937, g.29982.CDS.2656, g.29982.CDS.1940, g.29982.CDS.940, g.29982.CDS.1113, g.29982.CDS.1855, g.29982.CDS.3490, g.29982.CDS.1577, g.29982.CDS.1096, g.29982.CDS.1369, g.29982.CDS.2071, g.29982.CDS.1908, g.29982.CDS.1238, g.29982.CDS.2564, g.29982.CDS.3478, g.29982.CDS.2617, g.29982.CDS.2664, g.29982.CDS.1801, g.29982.CDS.1891, g.29982.CDS.1010, g.29982.CDS.1662

Subsystem: Exchange/demand reaction